purine deoxyribonucleosides salvage in Penicillium freii
Subsystem of Pfreii (Penicillium-GEMs), a genome-scale metabolic model of Penicillium freii. It holds 4 reactions and 2 genes.
The model file names no subsystems; reactions are grouped by the subsystem or pathway that their identifiers have in BiGG, VMH, KEGG or MetaCyc, so a group may be only a fragment of its pathway.

1. no name ENZRXN-21344 (DEOXYGUANOSINE-KINASE-RXN)
   2'-deoxyguanosine + ATP (ATP_CCO-CYTOSOL) => H+ (PROTON_CCO-CYTOSOL) + dGMP + ADP (ADP_CCO-CYTOSOL)

2. no name ENZRXN66-4573 (GMKALT-RXN)
   dGMP + ATP (ATP_CCO-CYTOSOL) => dGDP + ADP (ADP_CCO-CYTOSOL)
   Genes: KUM62110.1

3. no name ENZRXN-21345 (DEOXYADENOSINE-KINASE-RXN)
   ATP (ATP_CCO-CYTOSOL) + 2'-deoxyadenosine (DEOXYADENOSINE_CCO-CYTOSOL) => dAMP + ADP (ADP_CCO-CYTOSOL) + H+ (PROTON_CCO-CYTOSOL)

4. no name ENZRXN-21475 (DEOXYADENYLATE-KINASE-RXN)
   dAMP + ATP (ATP_CCO-CYTOSOL) => ADP (ADP_CCO-CYTOSOL) + dADP
   Genes: KUM62244.1

Genes: KUM62244.1, KUM62110.1